Protein translocation > chloroplast > thylakoid membrane SRP insertion system > SRP43-SRP54 transit complex
Daucus carota, MapMan bin assignment (PLAZA 5.0)

Identifier: 23.1.7.3
Parent bin: Protein translocation > chloroplast > thylakoid membrane SRP insertion system
Child terms with annotated genes: Protein translocation > chloroplast > thylakoid membrane SRP insertion system > SRP43-SRP54 transit complex > component cpSRP43 (1); Protein translocation > chloroplast > thylakoid membrane SRP insertion system > SRP43-SRP54 transit complex > component cpSRP54 (1)

Protein translocation > chloroplast > thylakoid membrane SRP insertion system > SRP43-SRP54 transit complex > component cpSRP43 (1):
- DCAR_003202

Protein translocation > chloroplast > thylakoid membrane SRP insertion system > SRP43-SRP54 transit complex > component cpSRP54 (1):
DCAR_020740
